A KEGG organism pathway
Organism: Paraoerskovia sediminicola (Prokaryotes > Bacteria > Actinomycetota > Paraoerskovia)
Genes are placed on KEGG's reference pathway by orthology. The organism may not use every step.

Reactions:
  L-Leucine <=> 4-Methyl-2-oxopentanoate. L-Leucine + 2-Oxoglutarate <=> 4-Methyl-2-oxopentanoate + L-Glutamate (R01090, EC 2.6.1.42). Catalysed by branched-chain amino acid aminotransferase: ilvE (GCM125_23430).
  4-Methyl-2-oxopentanoate + Thiamin diphosphate => 3-Methyl-1-hydroxybutyl-ThPP. 4-Methyl-2-oxopentanoate + Thiamin diphosphate <=> 3-Methyl-1-hydroxybutyl-ThPP + CO2 (R07601, EC 1.2.4.4). Catalysed by 2-oxoisovalerate dehydrogenase E1 component subunit alpha: GCM125_04290, pdhA (GCM125_09590); 2-oxoisovalerate dehydrogenase E1 component subunit beta: GCM125_04280, GCM125_09580.
  3-Methyl-1-hydroxybutyl-ThPP + Enzyme N6-(lipoyl)lysine <=> [Dihydrolipoyllysine-residue (2-methylpropanoyl)transferase] S-(3-methylbutanoyl)dihydrolipoyllysine + Thiamin diphosphate (R07602, EC 1.2.4.4). Catalysed by 2-oxoisovalerate dehydrogenase E1 component subunit alpha: GCM125_04290, pdhA; 2-oxoisovalerate dehydrogenase E1 component subunit beta: GCM125_04280, GCM125_09580.
  [Dihydrolipoyllysine-residue (2-methylpropanoyl)transferase] S-(3-methylbutanoyl)dihydrolipoyllysine => 3-Methylbutanoyl-CoA + Enzyme N6-(dihydrolipoyl)lysine. 3-Methylbutanoyl-CoA + Enzyme N6-(dihydrolipoyl)lysine <=> CoA + [Dihydrolipoyllysine-residue (2-methylpropanoyl)transferase] S-(3-methylbutanoyl)dihydrolipoyllysine (R04097, EC 2.3.1.168). Catalysed by 2-oxoisovalerate dehydrogenase E2 component (dihydrolipoyl transacylase): GCM125_09570.
  Enzyme N6-(dihydrolipoyl)lysine => Enzyme N6-(lipoyl)lysine. Enzyme N6-(dihydrolipoyl)lysine + NAD+ <=> Enzyme N6-(lipoyl)lysine + NADH + H+ (R07618, EC 1.8.1.4). Catalysed by dihydrolipoyl dehydrogenase: GCM125_24410, pdhD (GCM125_25960).
  3-Methylcrotonyl-CoA => 3-Methylglutaconyl-CoA. ATP + 3-Methylcrotonyl-CoA + HCO3- <=> ADP + Orthophosphate + 3-Methylglutaconyl-CoA (R04138, EC 6.4.1.4). Catalysed by 3-methylcrotonyl-CoA carboxylase beta subunit: GCM125_04250.
  Propanoyl-CoA => (S)-Methylmalonyl-CoA. ATP + Propanoyl-CoA + HCO3- <=> ADP + Orthophosphate + (S)-Methylmalonyl-CoA (R01859, EC 6.4.1.3). Catalysed by acetyl-CoA/propionyl-CoA/long-chain acyl-CoA carboxylase, biotin carboxylase, biotin carboxyl carrier protein: GCM125_01970, GCM125_04230; propionyl-CoA/long-chain acyl-CoA carboxylase carboxyl transferase subunit: GCM125_01890.
  3-Methyl-2-oxobutanoic acid + Thiamin diphosphate => 2-Methyl-1-hydroxypropyl-ThPP. 3-Methyl-2-oxobutanoic acid + Thiamin diphosphate <=> 2-Methyl-1-hydroxypropyl-ThPP + CO2 (R07599, EC 1.2.4.4). Catalysed by 2-oxoisovalerate dehydrogenase E1 component subunit alpha: GCM125_04290, pdhA; 2-oxoisovalerate dehydrogenase E1 component subunit beta: GCM125_04280, GCM125_09580.
  2-Methyl-1-hydroxypropyl-ThPP + Enzyme N6-(lipoyl)lysine <=> [Dihydrolipoyllysine-residue (2-methylpropanoyl)transferase] S-(2-methylpropanoyl)dihydrolipoyllysine + Thiamin diphosphate (R07600, EC 1.2.4.4). Catalysed by 2-oxoisovalerate dehydrogenase E1 component subunit alpha: GCM125_04290, pdhA; 2-oxoisovalerate dehydrogenase E1 component subunit beta: GCM125_04280, GCM125_09580.
  (S)-3-Methyl-2-oxopentanoic acid + Thiamin diphosphate => 2-Methyl-1-hydroxybutyl-ThPP. (S)-3-Methyl-2-oxopentanoic acid + Thiamin diphosphate <=> 2-Methyl-1-hydroxybutyl-ThPP + CO2 (R07603, EC 1.2.4.4). Catalysed by 2-oxoisovalerate dehydrogenase E1 component subunit alpha: GCM125_04290, pdhA; 2-oxoisovalerate dehydrogenase E1 component subunit beta: GCM125_04280, GCM125_09580.
  Enzyme N6-(lipoyl)lysine + 2-Methyl-1-hydroxybutyl-ThPP => [Dihydrolipoyllysine-residue (2-methylpropanoyl)transferase] S-(2-methylbutanoyl)dihydrolipoyllysine + Thiamin diphosphate. 2-Methyl-1-hydroxybutyl-ThPP + Enzyme N6-(lipoyl)lysine <=> [Dihydrolipoyllysine-residue (2-methylpropanoyl)transferase] S-(2-methylbutanoyl)dihydrolipoyllysine + Thiamin diphosphate (R07604, EC 1.2.4.4). Catalysed by 2-oxoisovalerate dehydrogenase E1 component subunit alpha: GCM125_04290, pdhA; 2-oxoisovalerate dehydrogenase E1 component subunit beta: GCM125_04280, GCM125_09580.
  [Dihydrolipoyllysine-residue (2-methylpropanoyl)transferase] S-(2-methylbutanoyl)dihydrolipoyllysine => (S)-2-Methylbutanoyl-CoA + Enzyme N6-(dihydrolipoyl)lysine. (S)-2-Methylbutanoyl-CoA + Enzyme N6-(dihydrolipoyl)lysine <=> CoA + [Dihydrolipoyllysine-residue (2-methylpropanoyl)transferase] S-(2-methylbutanoyl)dihydrolipoyllysine (R03174, EC 2.3.1.168). Catalysed by 2-oxoisovalerate dehydrogenase E2 component (dihydrolipoyl transacylase): GCM125_09570.
  (S)-2-Methylbutanoyl-CoA => 2-Methylbut-2-enoyl-CoA. (S)-2-Methylbutanoyl-CoA + Acceptor <=> 2-Methylbut-2-enoyl-CoA + Reduced acceptor (R03172, EC 1.3.8.5). Catalysed by short-chain 2-methylacyl-CoA dehydrogenase: GCM125_04220.
  2-Methylacetoacetyl-CoA => Propanoyl-CoA + Acetyl-CoA. Propanoyl-CoA + Acetyl-CoA <=> CoA + 2-Methylacetoacetyl-CoA (R00927, EC 2.3.1.16). Catalysed by acetyl-CoA acyltransferase: GCM125_26930.
  Acetyl-CoA <=> Acetoacetyl-CoA. 2 Acetyl-CoA <=> CoA + Acetoacetyl-CoA (R00238, EC 2.3.1.16, 2.3.1.9). Catalysed by acetyl-CoA C-acetyltransferase: mmgA (GCM125_00720), atoB (GCM125_08700), GCM125_11940, GCM125_18000; acetyl-CoA acyltransferase: GCM125_26930.
  Acetyl-CoA + Acetoacetyl-CoA => (S)-3-Hydroxy-3-methylglutaryl-CoA. (S)-3-Hydroxy-3-methylglutaryl-CoA + CoA <=> Acetyl-CoA + H2O + Acetoacetyl-CoA (R01978, EC 2.3.3.10). Catalysed by hydroxymethylglutaryl-CoA synthase: GCM125_28610.
  [Dihydrolipoyllysine-residue (2-methylpropanoyl)transferase] S-(2-methylpropanoyl)dihydrolipoyllysine => 2-Methylpropanoyl-CoA + Enzyme N6-(dihydrolipoyl)lysine. 2-Methylpropanoyl-CoA + Enzyme N6-(dihydrolipoyl)lysine <=> CoA + [Dihydrolipoyllysine-residue (2-methylpropanoyl)transferase] S-(2-methylpropanoyl)dihydrolipoyllysine (R02662, EC 2.3.1.168). Catalysed by 2-oxoisovalerate dehydrogenase E2 component (dihydrolipoyl transacylase): GCM125_09570.
  2-Methylpropanoyl-CoA => 2-Methylprop-2-enoyl-CoA. 2-Methylpropanoyl-CoA + Acceptor <=> 2-Methylprop-2-enoyl-CoA + Reduced acceptor (R02661, EC 1.3.8.5). Catalysed by short-chain 2-methylacyl-CoA dehydrogenase: GCM125_04220.
  Acetoacetate <=> Acetoacetyl-CoA. Succinyl-CoA + Acetoacetate <=> Succinate + Acetoacetyl-CoA (R00410, EC 2.8.3.5). Catalysed by 3-oxoacid CoA-transferase subunit A: GCM125_11920; 3-oxoacid CoA-transferase subunit B: lpsJ (GCM125_11910).
  L-Valine <=> 3-Methyl-2-oxobutanoic acid. L-Valine + 2-Oxoglutarate <=> 3-Methyl-2-oxobutanoic acid + L-Glutamate (R01214, EC 2.6.1.42). Catalysed by branched-chain amino acid aminotransferase: ilvE.
  2-Methyl-3-oxopropanoate => Propanoyl-CoA. 2-Methyl-3-oxopropanoate + CoA + NAD+ <=> Propanoyl-CoA + CO2 + NADH + H+ (R00922, EC 1.2.1.27). Catalysed by malonate-semialdehyde dehydrogenase (acetylating) / methylmalonate-semialdehyde dehydrogenase: GCM125_14060.
  L-Isoleucine <=> (S)-3-Methyl-2-oxopentanoic acid. L-Isoleucine + 2-Oxoglutarate <=> (S)-3-Methyl-2-oxopentanoic acid + L-Glutamate (R02199, EC 2.6.1.42). Catalysed by branched-chain amino acid aminotransferase: ilvE.

This pathway is Valine, leucine and isoleucine degradation - Paraoerskovia sediminicola.
KEGG pathway psek00280
Class: Metabolism > Amino acid metabolism
